L-lysine biosynthesis via DAP pathway in Laribacter hongkongensis HLHK9

Class: Amino-acid biosynthesis. Proteins placed by automatic annotation (unreviewed entries).

Sub-pathway: (S)-tetrahydrodipicolinate from L-aspartate
Step 1 of 4: aspartate kinase (EC 2.7.2.4). Genes: LHK_00806 (C1D4K5)
  L-aspartate + ATP = 4-phospho-L-aspartate + ADP [RHEA:23776]
Step 2 of 4: aspartate-semialdehyde dehydrogenase (EC 1.2.1.11). Genes: asd (LHK_01243, C1D6Z4)
  L-aspartate 4-semialdehyde + phosphate + NADP(+) = 4-phospho-L-aspartate + NADPH + H(+) [RHEA:24284]

Sub-pathway: L-lysine from DL-2,6-diaminopimelate
Step 1 of 1: diaminopimelate decarboxylase (EC 4.1.1.20). Genes: dcdA (LHK_00021, C1D9B8)
  meso-2,6-diaminopimelate + H(+) = L-lysine + CO2 [RHEA:15101]
